Organism: Beta vulgaris
Source: MapMan bin assignment (PLAZA 5.0)

Genes assigned to this bin (1):
- EL10As1g23109

MapMan bin: Protein biosynthesis > organelle machinery > mitochondrial ribosome > large ribosomal subunit proteome > component mtRPL15
Identifier: 17.7.1.1.14
Parent bin: Protein biosynthesis > organelle machinery > mitochondrial ribosome > large ribosomal subunit proteome
